Organism: Jannaschia donghaensis. Proteins placed by automatic annotation (unreviewed entries).

Sub-pathway: L-ornithine and urea from L-arginine
Step 1 of 1: arginase (EC 3.5.3.1). Genes: arcA_1 (JDO7802_00925, A0A0M6YI22)
  L-arginine + H2O = urea + L-ornithine [RHEA:20569]

Pathway: urea cycle (nitrogen metabolism) in Jannaschia donghaensis.
